Biotin biosynthesis in Streptomyces monashensis

Class: Cofactor biosynthesis. Proteins placed by automatic annotation (unreviewed entries).

Sub-pathway: 7,8-diaminononanoate from 8-amino-7-oxononanoate (SAM route)
Step 1 of 1: adenosylmethionine--8-amino-7-oxononanoate transaminase (EC 2.6.1.62). Genes: bioA (BIV23_45060, A0A1S2NT42)
  (8S)-8-amino-7-oxononanoate + S-adenosyl-L-methionine = S-adenosyl-4-methylsulfanyl-2-oxobutanoate + (7R,8S)-7,8-diammoniononanoate [RHEA:16861]

Sub-pathway: biotin from 7,8-diaminononanoate
Step 1 of 2: dethiobiotin synthase (EC 6.3.3.3). Genes: bioD (BIV23_45055, A0A1S2NTX8)
  (7R,8S)-7,8-diammoniononanoate + CO2 + ATP = (4R,5S)-dethiobiotin + ADP + phosphate + 3 H(+) [RHEA:15805]
Step 2 of 2: biotin synthase (EC 2.8.1.6). Genes: bioB (BIV23_45065, A0A1S2NV48)
  (4R,5S)-dethiobiotin + (sulfur carrier)-SH + 2 reduced [2Fe-2S]-[ferredoxin] + 2 S-adenosyl-L-methionine = (sulfur carrier)-H + biotin + 2 5'-deoxyadenosine + 2 L-methionine + 2 oxidized [2Fe-2S]-[ferredoxin] [RHEA:22060]
